Organism: Actinomyces gaoshouyii. Proteins placed by automatic annotation (unreviewed entries).

Sub-pathway: dimethylallyl diphosphate from (2E)-4-hydroxy-3-methylbutenyl diphosphate
Step 1 of 1: 4-hydroxy-3-methylbut-2-enyl diphosphate reductase (EC 1.17.7.4). Genes: ispH (GCM10011612_17310, A0A8H9HC73)
  dimethylallyl diphosphate + 2 oxidized [2Fe-2S]-[ferredoxin] + H2O = (2E)-4-hydroxy-3-methylbut-2-enyl diphosphate + 2 reduced [2Fe-2S]-[ferredoxin] + 2 H(+) [RHEA:24825]
  isopentenyl diphosphate + 2 oxidized [2Fe-2S]-[ferredoxin] + H2O = (2E)-4-hydroxy-3-methylbut-2-enyl diphosphate + 2 reduced [2Fe-2S]-[ferredoxin] + 2 H(+) [RHEA:24488]

Pathway: dimethylallyl diphosphate biosynthesis (isoprenoid biosynthesis) in Actinomyces gaoshouyii.
